L-proline biosynthesis in Methanobacterium formicicum DSM 3637

Class: Amino-acid biosynthesis. Proteins placed by automatic annotation (unreviewed entries).

Sub-pathway: L-proline from L-glutamate 5-semialdehyde
Step 1 of 1: pyrroline-5-carboxylate reductase (EC 1.5.1.2). Genes: proC (A994_00485, K2R642)
  L-proline + NAD(+) = (S)-1-pyrroline-5-carboxylate + NADH + 2 H(+) [RHEA:14105]
  L-proline + NADP(+) = (S)-1-pyrroline-5-carboxylate + NADPH + 2 H(+) [RHEA:14109]
